Sphingolipid metabolism in unclassified Parabacteroides (metagenomic species pangenome msp_0694)
Subsystem of Gut microbiome atlas model msp_0694, a genome-scale metabolic model of unclassified Parabacteroides (metagenomic species pangenome msp_0694). It holds 7 reactions.
The model file names no subsystems; reactions are grouped by the subsystem or pathway that their identifiers have in BiGG, VMH, KEGG or MetaCyc, so a group may be only a fragment of its pathway.

1. beta-D-Galactosyl-1,4-beta-D-glucosylceramide galactohydrolase, EC 3.2.1.23
   H2O + LacCer => beta D-Galactose + Glucocerebroside  (cytosol)

2. Acylneuraminyl hydrolase, EC 3.2.1.18
   H2O + GM4 => Neu5Ac + Cerebroside  (cytosol)

3. D-Galactosyl-N-acylsphingosine galactohydrolase, EC 3.2.1.46
   H2O + Cerebroside => Galactose + Ceramide  (cytosol)

4. D-galactosyl-N-acylsphingosine galactohydrolase, EC 3.2.1.46
   H2O + Cerebroside => Ceramide + beta D-Galactose  (cytosol)

5. Sulfatide sulfohydrolase, EC 3.1.6.1, 3.1.6.8
   H2O + Sulfatide => Sulfate + H+ + Cerebroside  (cytosol)

6. beta-D-Galactosyl-1,4-beta-D-glucosylceramide galactohydrolase, EC 3.2.1.23
   H2O + LacCer => Galactose + Glucocerebroside  (cytosol)

7. Digalactosylceramide galactohydrolase, EC 3.2.1.22
   H2O + Digalactosylceramide => Galactose + Cerebroside  (cytosol)